Phytohormone action > jasmonic acid > biosynthesis > OPC-8:CoA oxidase (ACX1)
Brassica rapa, MapMan bin assignment (PLAZA 5.0)

Identifier: 11.7.1.8
Parent bin: Phytohormone action > jasmonic acid > biosynthesis

Genes assigned to this bin (2):
- BraA01t01975Z
- BraA03t11221Z
